One subsystem of Gut microbiome atlas model msp_1488, a genome-scale metabolic model of unclassified Bacteroidales (metagenomic species pangenome msp_1488): 7 reactions.
The model file names no subsystems; reactions are grouped by the subsystem or pathway that their identifiers have in BiGG, VMH, KEGG or MetaCyc, so a group may be only a fragment of its pathway.

reaction | equation | compartment | EC | gene rule | PMID
UDP-N-acetylmuramoyl-L-alanyl-D-glutamyl-L-lysine:alanyl-D-alanine | ATP + Ala-Ala + UDP-N-acetylmuramoyl-L-alanyl-D-glutamyl-L-lysine → ADP + Phosphate + H+ + UDP-N-acetylmuramoyl-L-alanyl-D-glutamyl-L-lysyl-D-alanyl-D-alanine | cytosol | 6.3.2.10 | - | -
UDP-N-acetylmuramoyl-L-alanyl-D-glutamyl-L-lysine:alanyl-D-alanine | ATP + Ala-Ala + UDP-N-acetylmuramoyl-L-alanyl-gamma-D-glutamyl-L-lysine → ADP + Phosphate + H+ + UDPMurAc(oyl-L-Ala-D-gamma-Glu-L-Lys-D-Ala-D-Ala) | cytosol | 6.3.2.10 | - | -
UDPMurAc(oyl-L-Ala-D-gamma-Glu-L-Lys-D-Ala-D-Ala):undecaprenyl- | Undecaprenylphosphate + UDPMurAc(oyl-L-Ala-D-gamma-Glu-L-Lys-D-Ala-D-Ala) ⇌ UMP + MurAc(oyl-L-Ala-D-gamma-Glu-L-Lys-D-Ala-D-Ala)-diphospho- undecaprenol | cytosol | 2.7.8.13 | - | -
UDPMurAc(oyl-L-Ala-D-gamma-Glu-L-Lys-D-Ala-D-Ala):undecaprenyl- | Undecaprenylphosphate + UDP-N-acetylmuramoyl-L-alanyl-D-glutamyl-6-carboxy-L-lysyl-D-alanyl- D-alanine ⇌ UMP + Undecaprenyl-diphospho-N-acetylmuramoyl-L-alanyl-D-glutamyl-meso-2-6-diaminopimeloyl-D-alanyl-D-alanine | cytosol | 2.7.8.13 | - | -
UDP-N-acetylglucosamine-N-acetylmuramyl-(pentapeptide)pyrophosphoryl-undecaprenol N-acetylglucosamine transferase | UDP-N-acetylglucosamine + Undecaprenyl-diphospho-N-acetylmuramoyl-L-alanyl-D-glutamyl-meso-2-6-diaminopimeloyl-D-alanyl-D-alanine ⇌ UDP + Undecaprenyl-diphospho-N-acetylmuramoyl--N-acetylglucosamine-L-ala-D-glu-meso-2-6-diaminopimeloyl-D-ala-D-ala | cytosol | 2.4.1.227 | - | -
Undecaprenyl-diphospho-N-acetylmuramoyl-(N-acetylglucosamine)- | ATP + NH3 + Undecaprenyl-diphospho-N-acetylmuramoyl-(N-acetylglucosamine)-L-alanyl-gamma-D-glutamyl-L-lysyl-D-alanyl-D-alanine → ADP + Phosphate + H+ + Undecaprenyl-diphospho-N-acetylmuramoyl-(N-acetylglucosamine)-L-alanyl-D-isoglutaminyl-L-lysyl-D-alanyl-D-alanine | cytosol | 6.3.1.2 | - | -
Undecaprenyl-diphosphate phosphohydrolase | H2O + Bactoprenyl diphosphate → Phosphate + H+ + Undecaprenylphosphate | cytosol | 3.6.1.27 | - | -

Subsystem: Peptidoglycan biosynthesis